Organism: Schrenkiella parvula
Source: MapMan bin assignment (PLAZA 5.0)

Genes assigned to this bin (1):
- Sp2g13230

MapMan bin: Nutrient uptake > metal homeostasis > iron > iron storage > iron transporter (VIT)
Identifier: 25.4.2.4.3
Parent bin: Nutrient uptake > metal homeostasis > iron > iron storage
